# Cobalamin transport and metabolism - Colossoma macropomum (tambaqui)
KEGG pathway cmao04980
Organism: Colossoma macropomum (tambaqui) (Eukaryotes > Animals > Fishes > Characiformes)
The steps and any description are KEGG's general ones. This genome's genes are matched to them by orthology.
Class: Organismal Systems > Digestive system

## Interactions and regulation (reference wiring, genes placed by orthology)
* Key: -> activation, -| inhibition, => induced expression, =| repressed expression, --- binding, -+- dissociation, ..> indirect effect, -/- lost interaction, ... state change.
* znf76/znf143b/znf143a --- hcfc1a/hcfc1b
* znf76/znf143b/znf143a is linked to thap11 (relation type not given)
* hcfc1a/hcfc1b => mmachc
* mmab -> Cob(II)alamin (binding/association)
* Cobamide coenzyme -> mut
* Cobamide coenzyme --- mmaa
* mmaa --- mut
* tcn2 --- Cyanocobalamin/Methylcobalamin/Cobamide coenzyme
* tcn2 -+- Cyanocobalamin/Methylcobalamin/Cobamide coenzyme
* Hydroxocobalamin/Cyanocobalamin/Methylcobalamin -> mmachc (binding/association)
* Cob(II)alamin --- mmadhca/mmadhcb
* Cob(II)alamin -> mmadhca/mmadhcb (binding/association)
* mmadhca/mmadhcb ... Cob(II)alamin
* [Methionine synthase]-cob(II)alamin -> mtrr (binding/association)

## Genes
* mtr (118809053): methionine synthase [K00548; EC 2.1.1.13]
* mtrr (118798578): methionine synthase reductase [K00597; EC 1.16.1.8]
* mmab (118827795): corrinoid adenosyltransferase [K00798; EC 2.5.1.17]
* mut (118815550): methylmalonyl-CoA mutase, mitochondrial [K01847; EC 5.4.99.2]
* abcd4 (118822952): ATP-binding cassette, subfamily D (ALD), member 4 [K05678; EC 7.6.2.8]
* mmaa (118810842): GTPase [K07588; EC 3.6.5.-]
* prdx2 (118800163): peroxiredoxin 1 [K13279; EC 1.11.1.24]
* prdx1 (118825739): peroxiredoxin 1 [K13279; EC 1.11.1.24]
* lmbrd1 (118816848): LMBR1 domain-containing protein 1 [K14617]
* mmachc (118815424): cyanocobalamin reductase (cyanide-eliminating) / alkylcobalamin dealkylase [K14618; EC 1.16.1.6, 2.5.1.151]
* tcn2 (118827142): transcobalamin-2 [K14619]
* hcfc1a (118799274): host cell factor 1a [K14966]
* hcfc1b (118813883): host cell factor 1b [K14966]
* znf76 (118799338): zinc finger protein 143/76 [K20828]
* znf143b (118817797): zinc finger protein 143/76 [K20828]
* znf143a (118819462): zinc finger protein 143/76 [K20828]
* thap11 (118818765): THAP domain-containing protein 11 [K23211]
* mmadhca (118801679): cobalamin trafficking protein CblD [K26006]
* mmadhcb (118808347): cobalamin trafficking protein CblD [K26006]
